Organism: Nonomuraea diastatica. Proteins placed by automatic annotation (unreviewed entries).

Member. Genes: E1294_00760 (A0A4R4X6U0)
  a CDP-1,2-diacyl-sn-glycerol + 1D-myo-inositol 3-phosphate = a 1,2-diacyl-sn-glycero-3-phospho-(1D-myo-inositol-3-phosphate) + CMP + H(+) [RHEA:60504]
  1,2-di-(9Z-octadecenoyl)-sn-glycero-3-cytidine-5'-diphosphate + 1D-myo-inositol 3-phosphate = 1,2-di-(9Z-octadecenoyl)-sn-glycero-3-phospho-(1D-myo-inositol-3-phosphate) + CMP + H(+) [RHEA:61216]

Pathway: phosphatidylinositol phosphate biosynthesis (phospholipid metabolism) in Nonomuraea diastatica.
